MapMan bin: Amino acid metabolism > amino acid degradation > gamma-aminobutyrate (GABA) > gamma-aminobutyric acid pyruvate transaminase
Species: Zea mays
Database: MapMan bin assignment (MapMan store resource 537)
Identifier: 4.6.2.1
Parent bin: Amino acid metabolism > amino acid degradation > gamma-aminobutyrate (GABA)

Genes assigned to this bin (3):
- LOC100282236 (aminotransferase y4uB)
- LOC100286148 (aminotransferase y4uB)
- LOC103645944 (gamma-aminobutyrate transaminase 1, mitochondrial)
